A KEGG organism pathway
Organism: Formica exsecta (narrow-headed ant) (Eukaryotes > Animals > Insects > Hymenoptera)
Derived from the reference map by orthology, which does not show that the pathway is active here.

[Genes]
  pyd (115236107): tight junction protein ZO-1 [K05701]
  shot (115232900): microtubule-actin cross-linking factor 1 isoform X1 [K10382]
  LanA (115235942): laminin subunit alpha [K06240]
  Col4a1 (115241830): collagen alpha-1(IV) chain [K06237]
  115241832: LOW QUALITY PROTEIN: collagen alpha-5(IV) chain-like [K06237]
  115243149: collagen alpha-2(IV) chain-like [K06237]
  Liprin-gamma (115239209): liprin-beta isoform X1 [K28344]
  Tg (115234782): annulin-like isoform X1 [K05619; EC 2.3.2.13]
  115234803: annulin-like [K05619; EC 2.3.2.13]
  115236301: hemocyte protein-glutamine gamma-glutamyltransferase-like [K05619; EC 2.3.2.13]
  115234223: elongation of very long chain fatty acids protein 4-like [K10249; EC 2.3.1.199]
  115235632: elongation of very long chain fatty acids protein 4-like [K10249; EC 2.3.1.199]
  115240858: elongation of very long chain fatty acids protein 4-like [K10249; EC 2.3.1.199]
  115246208: elongation of very long chain fatty acids protein 4-like [K10249; EC 2.3.1.199]
  Fatp3 (115244933): long-chain fatty acid transport protein 4-like isoform X1 [K08745; EC 6.2.1.-]
  Fatp1 (115245071): long-chain fatty acid transport protein 4-like [K08745; EC 6.2.1.-]
  lace (115235682): serine palmitoyltransferase 2 isoform X1 [K00654; EC 2.3.1.50]
  Spt-I (115245649): serine palmitoyltransferase 1 [K00654; EC 2.3.1.50]
  Kdsr (115237554): 3-ketodihydrosphingosine reductase-like isoform X1 [K04708; EC 1.1.1.102]
  115237555: 3-ketodihydrosphingosine reductase-like isoform X1 [K04708; EC 1.1.1.102]
  GlcT (115236831): ceramide glucosyltransferase [K00720; EC 2.4.1.80]
  115238944: lysosomal acid glucosylceramidase-like isoform X1 [K01201; EC 3.2.1.45]
  115246193: putative glucosylceramidase 4 [K01201; EC 3.2.1.45]
  mts (115245178): serine/threonine-protein phosphatase 2A catalytic subunit alpha isoform [K04382; EC 3.1.3.16]
  Pp2A-29B (115238588): LOW QUALITY PROTEIN: serine/threonine-protein phosphatase 2A 65 kDa regulatory subunit A alpha isoform-like [K03456]
  tws (115237872): serine/threonine-protein phosphatase 2A 55 kDa regulatory subunit B alpha isoform isoform X1 [K04354]
  115237399: serine/threonine-protein phosphatase 2A regulatory subunit B'' subunit gamma-like [K11583]
  115242121: uncharacterized protein LOC115242121 [K11583]
  115236931: serine/threonine-protein phosphatase 2A 56 kDa regulatory subunit gamma isoform isoform X1 [K11584]
  wdb (115239357): serine/threonine-protein phosphatase 2A 56 kDa regulatory subunit epsilon isoform [K11584]
  115236688: furin-like protease 1, isoforms 1/1-X/2 isoform X1 [K01349; EC 3.4.21.75]
  115237537: bleomycin hydrolase [K01372; EC 3.4.22.40]

Name of this pathway: Cornified envelope formation - Formica exsecta (narrow-headed ant)
KEGG pathway fex04382
Class: Organismal Systems > Development and regeneration
